# Solute transport > carrier-mediated transport > APC superfamily > AAAP family > gamma-aminobutyric acid transporter (GAT)

Organism: Ananas comosus
Source: MapMan bin assignment (PLAZA 5.0)

Genes assigned to this bin (3):
- Aco000206
- LOC109717222 (probable GABA transporter 2)
- Aco030677

Identifier: 24.2.3.4.6
Parent bin: Solute transport > carrier-mediated transport > APC superfamily > AAAP family
